Purine metabolism - Rhodoluna sp. KAS3
KEGG pathway rhok00230
Organism: Rhodoluna sp. KAS3 (Prokaryotes > Bacteria > Actinomycetota > Rhodoluna)
The steps and any description are KEGG's general ones. This genome's genes are matched to them by orthology.
Only part of this genome's gene assignments is listed here.
Class: Metabolism > Nucleotide metabolism

De novo purine biosynthesis, PRPP + glutamine => IMP (module M00048, complete in this genome)
Step 1: 5-Phospho-alpha-D-ribose 1-diphosphate + L-Glutamine => 5-Phosphoribosylamine. 5-Phosphoribosylamine + Diphosphate + L-Glutamate <=> L-Glutamine + 5-Phospho-alpha-D-ribose 1-diphosphate + H2O (R01072, EC 2.4.2.14). Catalysed by amidophosphoribosyltransferase: purF (RKAS3_12140).
Step 2: 5-Phosphoribosylamine => 5'-Phosphoribosylglycinamide. ATP + 5-Phosphoribosylamine + Glycine <=> ADP + Orthophosphate + 5'-Phosphoribosylglycinamide (R04144, EC 6.3.4.13). Catalysed by phosphoribosylamine---glycine ligase: purD (RKAS3_12180).
Step 3: 5'-Phosphoribosylglycinamide => 5'-Phosphoribosyl-N-formylglycinamide. 10-Formyltetrahydrofolate + 5'-Phosphoribosylglycinamide <=> Tetrahydrofolate + 5'-Phosphoribosyl-N-formylglycinamide (R04325, EC 2.1.2.2). Catalysed by phosphoribosylglycinamide formyltransferase 1: purN (RKAS3_02000).
Step 4: 5'-Phosphoribosyl-N-formylglycinamide => 2-(Formamido)-N1-(5'-phosphoribosyl)acetamidine. ATP + 5'-Phosphoribosyl-N-formylglycinamide + L-Glutamine + H2O <=> ADP + Orthophosphate + 2-(Formamido)-N1-(5'-phosphoribosyl)acetamidine + L-Glutamate (R04463, EC 6.3.5.3). Catalysed by phosphoribosylformylglycinamidine synthase subunit PurS: purS (RKAS3_12200); phosphoribosylformylglycinamidine synthase subunit PurQ / glutaminase: purQ (RKAS3_12210); phosphoribosylformylglycinamidine synthase subunit PurL: purL (RKAS3_12220).
Step 5: 2-(Formamido)-N1-(5'-phosphoribosyl)acetamidine => Aminoimidazole ribotide. ATP + 2-(Formamido)-N1-(5'-phosphoribosyl)acetamidine <=> ADP + Orthophosphate + Aminoimidazole ribotide (R04208, EC 6.3.3.1). Catalysed by phosphoribosylformylglycinamidine cyclo-ligase: purM (RKAS3_12130).
Step 6: Aminoimidazole ribotide => 5-Carboxyamino-1-(5-phospho-D-ribosyl)imidazole. ATP + Aminoimidazole ribotide + HCO3- <=> ADP + Orthophosphate + 5-Carboxyamino-1-(5-phospho-D-ribosyl)imidazole (R07404, EC 6.3.4.18). Catalysed by 5-(carboxyamino)imidazole ribonucleotide synthase: purK (RKAS3_02570).
Step 7: 5-Carboxyamino-1-(5-phospho-D-ribosyl)imidazole <=> 1-(5-Phospho-D-ribosyl)-5-amino-4-imidazolecarboxylate (R07405, EC 5.4.99.18). Catalysed by 5-(carboxyamino)imidazole ribonucleotide mutase: purE (RKAS3_02580).
Step 8: 1-(5-Phospho-D-ribosyl)-5-amino-4-imidazolecarboxylate <=> 1-(5'-Phosphoribosyl)-5-amino-4-(N-succinocarboxamide)-imidazole. ATP + 1-(5-Phospho-D-ribosyl)-5-amino-4-imidazolecarboxylate + L-Aspartate <=> ADP + Orthophosphate + 1-(5'-Phosphoribosyl)-5-amino-4-(N-succinocarboxamide)-imidazole (R04591, EC 6.3.2.6). Catalysed by phosphoribosylaminoimidazole-succinocarboxamide synthase: purC (RKAS3_12190).
Step 9: 1-(5'-Phosphoribosyl)-5-amino-4-(N-succinocarboxamide)-imidazole <=> 1-(5'-Phosphoribosyl)-5-amino-4-imidazolecarboxamide. Reaction R04559.
Step 10: 1-(5'-Phosphoribosyl)-5-amino-4-imidazolecarboxamide => 1-(5'-Phosphoribosyl)-5-formamido-4-imidazolecarboxamide. 10-Formyltetrahydrofolate + 1-(5'-Phosphoribosyl)-5-amino-4-imidazolecarboxamide <=> Tetrahydrofolate + 1-(5'-Phosphoribosyl)-5-formamido-4-imidazolecarboxamide (R04560, EC 2.1.2.3). Catalysed by phosphoribosylaminoimidazolecarboxamide formyltransferase / IMP cyclohydrolase: purH (RKAS3_02010).
Step 11: 1-(5'-Phosphoribosyl)-5-formamido-4-imidazolecarboxamide <=> IMP. IMP + H2O <=> 1-(5'-Phosphoribosyl)-5-formamido-4-imidazolecarboxamide (R01127, EC 3.5.4.10). Catalysed by phosphoribosylaminoimidazolecarboxamide formyltransferase / IMP cyclohydrolase: purH.

Guanine ribonucleotide biosynthesis, IMP => GDP,GTP (module M00050, complete in this genome)
Step 1: IMP => Xanthosine 5'-phosphate. IMP + NAD+ + H2O <=> Xanthosine 5'-phosphate + NADH + H+ (R01130, EC 1.1.1.205). Catalysed by IMP dehydrogenase: guaB (RKAS3_01900), RKAS3_01910.
Step 2: Xanthosine 5'-phosphate => GMP. ATP + Xanthosine 5'-phosphate + Ammonia <=> AMP + Diphosphate + GMP (R01230, EC 6.3.5.2). Catalysed by GMP synthase (glutamine-hydrolysing): guaA (RKAS3_01940). Alternatively: ATP + Xanthosine 5'-phosphate + L-Glutamine + H2O <=> AMP + Diphosphate + GMP + L-Glutamate (R01231, EC 6.3.5.2). Catalysed by GMP synthase (glutamine-hydrolysing): guaA.
Step 3: GMP <=> GDP. ATP + GMP <=> ADP + GDP (R00332, EC 2.7.4.8). Catalysed by guanylate kinase: gmk (RKAS3_06110).
Step 4: GDP <=> GTP. ATP + GDP <=> ADP + GTP (R00330, EC 2.7.4.6). Catalysed by nucleoside-diphosphate kinase: ndk (RKAS3_07670).

Deoxyribonucleotide biosynthesis, ADP/GDP/CDP/UDP => dATP/dGTP/dCTP/dUTP (module M00053, complete in this genome)
Step 1: ADP => dADP. dADP + Thioredoxin disulfide + H2O <=> Thioredoxin + ADP (R02017, EC 1.17.4.1). Catalysed by ribonucleoside-diphosphate reductase alpha chain: nrdA (RKAS3_05120), nrdE2 (RKAS3_11750); ribonucleoside-diphosphate reductase beta chain: nrdF (RKAS3_11740).
Step 2: dADP <=> dATP. ATP + dADP <=> ADP + dATP (R01137, EC 2.7.4.6). Catalysed by nucleoside-diphosphate kinase: ndk.
Step 3: New starting compound: GDP => dGDP. dGDP + Thioredoxin disulfide + H2O <=> GDP + Thioredoxin (R02019, EC 1.17.4.1). Catalysed by ribonucleoside-diphosphate reductase alpha chain: nrdA, nrdE2; ribonucleoside-diphosphate reductase beta chain: nrdF.
Step 4: dGDP <=> dGTP. ATP + dGDP <=> ADP + dGTP (R01857, EC 2.7.4.6). Catalysed by nucleoside-diphosphate kinase: ndk.
Step 5: New starting compound: CDP => dCDP. dCDP + Thioredoxin disulfide + H2O <=> Thioredoxin + CDP (R02024, EC 1.17.4.1). Catalysed by ribonucleoside-diphosphate reductase alpha chain: nrdA, nrdE2; ribonucleoside-diphosphate reductase beta chain: nrdF.
Step 6: dCDP => dCTP. ATP + dCDP <=> ADP + dCTP (R02326, EC 2.7.4.6). Catalysed by nucleoside-diphosphate kinase: ndk.
Step 7: New starting compound: UDP => dUDP. dUDP + Thioredoxin disulfide + H2O <=> Thioredoxin + UDP (R02018, EC 1.17.4.1). Catalysed by ribonucleoside-diphosphate reductase alpha chain: nrdA, nrdE2; ribonucleoside-diphosphate reductase beta chain: nrdF.
Step 8: dUDP => dUTP. ATP + dUDP <=> ADP + dUTP (R02331, EC 2.7.4.6). Catalysed by nucleoside-diphosphate kinase: ndk.

Adenine ribonucleotide biosynthesis, IMP => ADP,ATP (module M00049, complete in this genome)
Step 1: IMP => N6-(1,2-Dicarboxyethyl)-AMP. GTP + IMP + L-Aspartate <=> GDP + Orthophosphate + N6-(1,2-Dicarboxyethyl)-AMP (R01135, EC 6.3.4.4). Catalysed by adenylosuccinate synthase: purA (RKAS3_12520).
Step 2: N6-(1,2-Dicarboxyethyl)-AMP => AMP. Reaction R01083.
Step 3: AMP <=> ADP. ATP + AMP <=> 2 ADP (R00127, EC 2.7.4.3). Catalysed by adenylate kinase: adk (RKAS3_01660).
Step 4: ADP <=> ATP. ATP + NDP <=> ADP + Nucleoside triphosphate (R00331, EC 2.7.4.6). Catalysed by nucleoside-diphosphate kinase: ndk.

Further reactions
* IMP => Inosine. IMP + H2O <=> Inosine + Orthophosphate (R01126, EC 3.1.3.5). Catalysed by 5'-nucleotidase: RKAS3_12570.
* AMP => Adenosine. AMP + H2O <=> Adenosine + Orthophosphate (R00183, EC 3.1.3.5). Catalysed by 5'-nucleotidase: RKAS3_12570.
* Adenosine => Inosine. Adenosine + H2O <=> Inosine + Ammonia (R01560, EC 3.5.4.4). Catalysed by adenosine deaminase: add1 (RKAS3_02320).
* GMP => Guanosine. GMP + H2O <=> Guanosine + Orthophosphate (R01227, EC 3.1.3.5). Catalysed by 5'-nucleotidase: RKAS3_12570.
* D-Ribose 5-phosphate => 5-Phospho-alpha-D-ribose 1-diphosphate. ATP + D-Ribose 5-phosphate <=> AMP + 5-Phospho-alpha-D-ribose 1-diphosphate (R01049, EC 2.7.6.1). Catalysed by ribose-phosphate pyrophosphokinase: prsA (RKAS3_09570).
* dAMP <=> dADP. ATP + dAMP <=> ADP + dADP (R01547, EC 2.7.4.3). Catalysed by adenylate kinase: adk.
* dAMP <=> Deoxyadenosine. dAMP + H2O <=> Deoxyadenosine + Orthophosphate (R02088, EC 3.1.3.5). Catalysed by 5'-nucleotidase: RKAS3_12570.
* Deoxyadenosine => Deoxyinosine. Deoxyadenosine + H2O <=> Deoxyinosine + Ammonia (R02556, EC 3.5.4.4). Catalysed by adenosine deaminase: add1.
* Xanthosine 5'-phosphate => Xanthosine. Xanthosine 5'-phosphate + H2O <=> Xanthosine + Orthophosphate (R02719, EC 3.1.3.5). Catalysed by 5'-nucleotidase: RKAS3_12570.
* dGMP <=> Deoxyguanosine. dGMP + H2O <=> Deoxyguanosine + Orthophosphate (R01968, EC 3.1.3.5). Catalysed by 5'-nucleotidase: RKAS3_12570.
* dGMP <=> dGDP. ATP + dGMP <=> ADP + dGDP (R02090, EC 2.7.4.8). Catalysed by guanylate kinase: gmk.
* dZMP => dZDP. dZMP + ATP <=> dZDP + ADP (R12852, EC 2.7.4.8). Catalysed by guanylate kinase: gmk.
* dZDP => dZTP. dZDP + ATP <=> dZTP + ADP (R12853, EC 2.7.4.6). Catalysed by nucleoside-diphosphate kinase: ndk.
* dGTP => Deoxyguanosine. dGTP + H2O <=> Deoxyguanosine + Triphosphate (R01856, EC 3.1.5.1). Catalysed by dGTPase: dgt (RKAS3_07160).
* GTP => Guanosine 3'-diphosphate 5'-triphosphate. ATP + GTP <=> AMP + Guanosine 3'-diphosphate 5'-triphosphate (R00429, EC 2.7.6.5). Catalysed by GTP diphosphokinase / guanosine-3',5'-bis(diphosphate) 3'-diphosphatase: relA (RKAS3_06350).
* Guanosine 3',5'-bis(diphosphate) <=> GDP. Guanosine 3',5'-bis(diphosphate) + H2O <=> GDP + Diphosphate (R00336, EC 3.1.7.2). Catalysed by GTP diphosphokinase / guanosine-3',5'-bis(diphosphate) 3'-diphosphatase: relA.
* IDP <=> ITP. ATP + IDP <=> ADP + ITP (R00722, EC 2.7.4.6). Catalysed by nucleoside-diphosphate kinase: ndk.
* dIDP <=> dITP. ATP + dIDP <=> ADP + dITP (R03530, EC 2.7.4.6). Catalysed by nucleoside-diphosphate kinase: ndk.

Modules complete in this genome
* De novo purine biosynthesis, PRPP + glutamine => IMP (M00048)
* Adenine ribonucleotide biosynthesis, IMP => ADP,ATP (M00049)
* Guanine ribonucleotide biosynthesis, IMP => GDP,GTP (M00050)
* Deoxyribonucleotide biosynthesis, ADP/GDP/CDP/UDP => dATP/dGTP/dCTP/dUTP (M00053)
* PRPP biosynthesis, ribose-5P => PRPP (M00005)
